L-phenylalanine biosynthesis in Nocardiopsis aegyptia

Class: Amino-acid biosynthesis. Proteins placed by automatic annotation (unreviewed entries).

Sub-pathway: phenylpyruvate from prephenate
Step 1 of 1: prephenate dehydratase (EC 4.2.1.51). Genes: pheA (HNR10_003215, A0A7Z0ENU9)
  prephenate + H(+) = 3-phenylpyruvate + CO2 + H2O [RHEA:21648]
